# Autophagy - animal - Numenius arquata (Eurasian curlew)
KEGG pathway narq04140
Organism: Numenius arquata (Eurasian curlew) (Eukaryotes > Animals > Birds > other Neoaves)
The steps and any description are KEGG's general ones. This genome's genes are matched to them by orthology.
Only part of this genome's gene assignments is listed here.
Class: Cellular Processes > Transport and catabolism

Interactions and regulation (reference wiring, genes placed by orthology):
Key: -> activation, -| inhibition, => induced expression, =| repressed expression, --- binding, -+- dissociation, ..> indirect effect, -/- lost interaction, ... state change.
the complex of IGF1R + INS -> IRS1/IRS2/IRS4
the complex of IGF1R + INS -> HRAS group (HRAS, KRAS, NRAS, MRAS, RRAS2) (indirect effect)
IRS1/IRS2/IRS4 -> PIK3CB group (PIK3CB, PIK3CA, PIK3CD, PIK3R3, PIK3R2, PIK3R1)
PIK3CB group -> Phosphatidylinositol-3,4,5-trisphosphate (phosphorylation)
Phosphatidylinositol-3,4,5-trisphosphate -> PDPK1
PDPK1 -> AKT1/AKT3 (phosphorylation)
AKT1/AKT3 -| the complex of TSC2 + TSC1 (phosphorylation)
the complex of TSC2 + TSC1 -| RHEB
RHEB -> the complex of RPTOR + DEPTOR + MTOR + MLST8
the complex of RPTOR + DEPTOR + MTOR + MLST8 -> IGBP1; RPS6KB1
the complex of RPTOR + DEPTOR + MTOR + MLST8 -| ULK1/ULK2; ATG13 (phosphorylation)
RPS6KB1 -| IRS1/IRS2/IRS4 (indirect effect)
IGBP1 -> PPP2CB/PPP2CA
PPP2CB/PPP2CA -| ULK1/ULK2 (dephosphorylation)
ULK1/ULK2 -> ATG2B; RB1CC1; ATG13; BECN1; SMCR8 (phosphorylation)
ULK1/ULK2 -> ATG14
ULK1/ULK2 --- ATG101
ATG13 -> ATG9A; ATG14; VMP1
ATG13 --- RB1CC1; ATG101
RB1CC1 -> ATG16L1
VMP1 -> BECN1
BECN1 -> NRBF2; PIK3C3
NRBF2 -> PIK3C3
PIK3C3 -> 1-Phosphatidyl-D-myo-inositol (phosphorylation)
ATG14 -> NRBF2
ATG14 --- BECN1
ATG2B --- WIPI2 group (WIPI2, WIPI1, WDR45B, WDR45)
WIPI2 group -> ATG16L1
HRAS group -> PDPK1 (indirect effect)
HRAS group -> RAF1
RAF1 -> MAP2K1/MAP2K2 (phosphorylation)
MAP2K1/MAP2K2 -> MAPK1 (phosphorylation)
MAPK1 -> the complex of TSC2 + TSC1 (phosphorylation)
PTEN -| Phosphatidylinositol-3,4,5-trisphosphate (dephosphorylation)
DEPTOR -| MTOR
the complex of TBK1 + TANK -> SMCR8 (phosphorylation)
the complex of WDR41 + SMCR8 -> RAB8A
RAB8A --- GDP
RAB8A --- GTP
RAB8A -> SQSTM1
HIF1A -> DDIT4; BNIP3 (indirect effect)
BNIP3 -| RHEB; the complex of BCL2 + BCL2L1
the complex of BCL2 + BCL2L1 -| BECN1
DDIT4 -> the complex of TSC2 + TSC1
PRKCD -> MAPK8/MAPK10/MAPK9
MAPK8/MAPK10/MAPK9 -| the complex of BCL2 + BCL2L1 (phosphorylation)
the complex of 141464373 [RRAGA_B] + RRAGD/RRAGC -> the complex of RPTOR + DEPTOR + MTOR + MLST8
MLST8 --- MTOR
STK11 -> PRKAA2/PRKAA1/141476565 [PRKAA] (phosphorylation)
PRKAA2/PRKAA1/141476565 [PRKAA] -> the complex of TSC2 + TSC1 (phosphorylation)
PRKAA2/PRKAA1/141476565 [PRKAA] -| RPTOR (phosphorylation)
RPTOR --- MTOR
CAMKK2 -> PRKAA2/PRKAA1/141476565 [PRKAA] (phosphorylation)
MAP3K7 -> PRKAA2/PRKAA1/141476565 [PRKAA] (phosphorylation)
PRKACB -| PRKAA2/PRKAA1/141476565 [PRKAA]; ULK1/ULK2; ATG13; GABARAPL1 group (GABARAPL1, GABARAPL2, MAP1LC3A, MAP1LC3B) (phosphorylation)
ITPR1 -| BECN1
TRAF6 -> ULK1/ULK2 (ubiquitination)
TP53INP2 -> VMP1; GABARAPL1 group
STX17 -> ATG14
SUPT20H -> ATG9A
SH3GLB1 -> UVRAG; ATG9A
UVRAG -| ATG14 (indirect effect)
UVRAG -> RUBCN; BECN1
RUBCN -| PIK3C3 (indirect effect)
ERN2/ERN1 -> MAPK8/MAPK10/MAPK9 (indirect effect)
EIF2AK3 phosphorylates EIF2S1
DAPK2/DAPK3/DAPK1 -> BECN1 (phosphorylation)
HMGB1 -> BECN1
PIK3R4 -> PIK3C3
MTMR3/MTMR4 -| 1-Phosphatidyl-1D-myo-inositol 3-phosphate (dephosphorylation)
1-Phosphatidyl-1D-myo-inositol 3-phosphate -> WIPI2 group; ZFYVE1
MTMR14 -| 1-Phosphatidyl-1D-myo-inositol 3-phosphate (dephosphorylation)
ATG7 -> GABARAPL1 group
ATG16L1 --- ATG5
RAB33B -> ATG16L1
the complex of ATG5 + ATG16L1 -> ATG3
the complex of ATG5 + ATG16L1 -> GABARAPL1 group (indirect effect)
ATG3 -> GABARAPL1 group
PRKCQ -> GABARAPL1 group (indirect effect)
ATG4A/ATG4C/ATG4B -> GABARAPL1 group
CFLAR -| ATG3
Phosphatidylethanolamine --- GABARAPL1 group
GABARAPL1 group --- SQSTM1 group (SQSTM1, OPTN, TAX1BP1, WDFY3)
SQSTM1 group --- UBA52 group (UBA52, RPS27A, UBB, 141472688 [UBB_C])
STX17 --- SNAP29
SNAP29 --- VAMP8
YKT6 --- SNAP29
SNAP29 --- STX7
GABARAPL1 group --- EPG5; PLEKHM1; VPS11 group (VPS11, VPS16, VPS18, VPS33A, VPS39, VPS41); BIRC6; GORASP2/GORASP1
EPG5 --- RAB7A
GORASP2/GORASP1 --- LAMP2/LAMP1
VPS11 group --- RAB7A
PLEKHM1 --- RAB7A

Genes:
PIK3C3 (141476982): phosphatidylinositol 3-kinase [K00914; EC 2.7.1.137]
PIK3CB (141468285): phosphatidylinositol-4,5-bisphosphate 3-kinase catalytic subunit alpha/beta/delta [K00922; EC 2.7.1.153]
PIK3CA (141468366): phosphatidylinositol-4,5-bisphosphate 3-kinase catalytic subunit alpha/beta/delta [K00922; EC 2.7.1.153]
PIK3CD (141473907): phosphatidylinositol-4,5-bisphosphate 3-kinase catalytic subunit alpha/beta/delta [K00922; EC 2.7.1.153]
PTEN (141469155): phosphatidylinositol-3,4,5-trisphosphate 3-phosphatase and dual-specificity protein phosphatase PTEN [K01110; EC 3.1.3.16, 3.1.3.48, 3.1.3.67]
CTSB (141468099): cathepsin B [K01363; EC 3.4.22.1]
141475539: cathepsin L [K01365; EC 3.4.22.15]
CTSL (141476915): cathepsin L [K01365; EC 3.4.22.15]
CTSD (141465170): cathepsin D [K01379; EC 3.4.23.5]
BCL2 (141463878): apoptosis regulator Bcl-2 [K02161]
PIK3R3 (141467954): phosphoinositide-3-kinase regulatory subunit alpha/beta/delta [K02649]
PIK3R2 (141475320): phosphoinositide-3-kinase regulatory subunit alpha/beta/delta [K02649]
PIK3R1 (141477471): phosphoinositide-3-kinase regulatory subunit alpha/beta/delta [K02649]
HRAS (141466173): GTPase HRas [K02833]
UBA52 (141475371): ubiquitin-large subunit ribosomal protein L40e [K02927]
RPS27A (141466453): ubiquitin-small subunit ribosomal protein S27Ae [K02977]
TRAF6 (141465693): TNF receptor-associated factor 6 [K03175; EC 2.3.2.27]
EIF2S1 (141465450): translation initiation factor 2 subunit 1 [K03237]
PRKACB (141467714): protein kinase A [K04345; EC 2.7.11.11]
RAF1 (141467178): RAF proto-oncogene serine/threonine-protein kinase [K04366; EC 2.7.11.1]
MAP2K1 (141470484): mitogen-activated protein kinase kinase 1 [K04368; EC 2.7.12.2]
MAP2K2 (141475361): mitogen-activated protein kinase kinase 2 [K04369; EC 2.7.12.2]
MAPK1 (141472693): mitogen-activated protein kinase 1/3 [K04371; EC 2.7.11.24]
PPP2CB (141469557): serine/threonine-protein phosphatase 2A catalytic subunit [K04382; EC 3.1.3.16]
PPP2CA (141470245): serine/threonine-protein phosphatase 2A catalytic subunit [K04382; EC 3.1.3.16]
MAP3K7 (141466948): mitogen-activated protein kinase kinase kinase 7 [K04427; EC 2.7.11.25]
MAPK8 (141469399): mitogen-activated protein kinase 8/9/10 (c-Jun N-terminal kinase) [K04440; EC 2.7.11.24]
MAPK10 (141469635): mitogen-activated protein kinase 8/9/10 (c-Jun N-terminal kinase) [K04440; EC 2.7.11.24]
MAPK9 (141470093): mitogen-activated protein kinase 8/9/10 (c-Jun N-terminal kinase) [K04440; EC 2.7.11.24]
AKT1 (141466221): RAC serine/threonine-protein kinase [K04456; EC 2.7.11.1]
AKT3 (141479015): RAC serine/threonine-protein kinase [K04456; EC 2.7.11.1]
INS (141466120): insulin [K04526]
BCL2L1 (141470995): Bcl-2-like 1 (apoptosis regulator Bcl-X) [K04570]
RPS6KB1 (141473352): ribosomal protein S6 kinase beta [K04688; EC 2.7.11.1]
CFLAR (141462880): CASP8 and FADD-like apoptosis regulator [K04724]
ITPR1 (141467082): inositol 1,4,5-triphosphate receptor type 1 [K04958]
IGF1R (141470408): insulin-like growth factor 1 receptor [K05087; EC 2.7.10.1]
TBK1 (141478155): TANK-binding kinase 1 [K05410; EC 2.7.11.10]
PRKCD (141468028): novel protein kinase C delta type [K06068; EC 2.7.11.13]
PDPK1 (141471766): 3-phosphoinositide dependent protein kinase-1 [K06276; EC 2.7.11.1]
LAMP2 (141464672): lysosomal-associated membrane protein 1/2 [K06528]
LAMP1 (141465246): lysosomal-associated membrane protein 1/2 [K06528]
IRS2 (141464191): insulin receptor substrate 2 [K07187]
IRS4 (141464554): insulin receptor substrate 2 [K07187]
PRKAA2 (141467968): 5'-AMP-activated protein kinase, catalytic alpha subunit [K07198; EC 2.7.11.31]
141476565: 5'-AMP-activated protein kinase, catalytic alpha subunit [K07198; EC 2.7.11.31]
PRKAA1 (141477667): 5'-AMP-activated protein kinase, catalytic alpha subunit [K07198; EC 2.7.11.31]
MTOR (141474078): serine/threonine-protein kinase mTOR [K07203; EC 2.7.11.1]
RPTOR (141473085): regulatory associated protein of mTOR [K07204]
TSC1 (141473806): tuberous sclerosis 1 [K07206]
TSC2 (141471671): tuberous sclerosis 2 [K07207]
RHEB (141470905): Ras homolog enriched in brain [K07208]
STK11 (141475339): serine/threonine-protein kinase 11 [K07298; EC 2.7.11.1]
CAMKK2 (141472320): calcium/calmodulin-dependent protein kinase kinase 2 [K07359; EC 2.7.11.17]
KRAS (141462503): GTPase KRas [K07827]
NRAS (141475241): GTPase NRas [K07828]
RRAS2 (141465323): Ras-related protein R-Ras2 [K07830]
MRAS (141463480): Ras-related protein M-Ras [K07831]
RAB7A (141466993): Ras-related protein Rab-7A [K07897; EC 3.6.5.2]
RAB8A (141475297): Ras-related protein Rab-8A [K07901]
RAB33B (141469371): Ras-related protein Rab-33B [K07920]
MLST8 (141471700): target of rapamycin complex subunit LST8 [K08266]
HIF1A (141465410): hypoxia-inducible factor 1 alpha [K08268]
ULK2 (141473109): serine/threonine-protein kinase ULK2 [K08269; EC 2.7.11.1]
DDIT4 (141469364): DNA-damage-inducible transcript 4 [K08270]
ATG13 (141465203): autophagy-related protein 13 [K08331]
PIK3R4 (141466464): phosphoinositide-3-kinase, regulatory subunit 4 [K08333; EC 2.7.11.1]
BECN1 (141474982): beclin [K08334]
ATG7 (141467796): ubiquitin-like modifier-activating enzyme ATG7 [K08337]
ATG5 (141466462): autophagy-related protein 5 [K08339]
GABARAPL1 (141467841): GABA(A) receptor-associated protein [K08341]
GABARAPL2 (141471361): GABA(A) receptor-associated protein [K08341]
ATG4A (141465122): cysteine protease ATG4 [K08342; EC 3.4.22.-]
ATG4C (141467168): cysteine protease ATG4 [K08342; EC 3.4.22.-]
ATG4B (141468243): cysteine protease ATG4 [K08342; EC 3.4.22.-]
ATG3 (141471471): ubiquitin-like-conjugating enzyme ATG3 [K08343]
STX7 (141477025): syntaxin 7 [K08488]
STX17 (141463656): syntaxin 17 [K08491]
SNAP29 (141472418): synaptosomal-associated protein 29 [K08509]
VAMP8 (141475805): vesicle-associated membrane protein 8 [K08512]
YKT6 (141475733): synaptobrevin homolog YKT6 [K08516]
141472688: ubiquitin B/C [K08770]
UBB (141473191): ubiquitin B/C [K08770]
DAPK2 (141469771): death-associated protein kinase [K08803; EC 2.7.11.1]
DAPK3 (141475306): death-associated protein kinase [K08803; EC 2.7.11.1]
DAPK1 (141476858): death-associated protein kinase [K08803; EC 2.7.11.1]
ERN2 (141471782): serine/threonine-protein kinase/endoribonuclease IRE1 [K08852; EC 2.7.11.1, 3.1.26.-]
ERN1 (141472825): serine/threonine-protein kinase/endoribonuclease IRE1 [K08852; EC 2.7.11.1, 3.1.26.-]
EIF2AK3 (141464617): eukaryotic translation initiation factor 2-alpha kinase 3 [K08860; EC 2.7.11.1]
MAP1LC3A (141470853): microtubule-associated protein 1 light chain [K10435]
MAP1LC3B (141471427): microtubule-associated protein 1 light chain [K10435]
BIRC6 (141476472): baculoviral IAP repeat-containing protein 6 (apollon) [K10586; EC 2.3.2.23]
HMGB1 (141479175): high mobility group protein B1 [K10802]
SH3GLB1 (141468039): endophilin-B1 [K11248]
TANK (141462992): TRAF family member-associated NF-kappa-B activator [K12650]
SQSTM1 (141469885): sequestosome 1 [K14381]
BNIP3 (141472117): BCL2/adenovirus E1B 19 kDa protein-interacting protein 3 [K15464]
IRS1 (141468331): insulin receptor substrate 1 [K16172]
141464373: Ras-related GTP-binding protein A/B [K16185]
RRAGD (141466420): Ras-related GTP-binding protein C/D [K16186]
RRAGC (141474260): Ras-related GTP-binding protein C/D [K16186]
RB1CC1 (141464134): RB1-inducible coiled-coil protein 1 [K17589]
ZFYVE1 (141465698): zinc finger FYVE domain-containing protein 1 [K17603]
IGBP1 (141464761): immunoglobulin-binding protein 1 [K17606]
ATG10 (141477286): ubiquitin-like-conjugating enzyme ATG10 [K17888]
ATG14 (141465488): beclin 1-associated autophagy-related key regulator [K17889]
ATG16L1 (141468912): autophagy-related protein 16-1 [K17890]
ATG2B (141465183): autophagy-related protein 2 [K17906]
ATG9A (141463216): autophagy-related protein 9 [K17907]
WIPI2 (141471684): autophagy-related protein 18 [K17908]
WIPI1 (141473020): autophagy-related protein 18 [K17908]
PRKCQ (141462591): novel protein kinase C theta type [K18052; EC 2.7.11.13]
MTMR3 (141472361): myotubularin-related protein 3/4 [K18082; EC 3.1.3.48, 3.1.3.64, 3.1.3.95]
MTMR4 (141473174): myotubularin-related protein 3/4 [K18082; EC 3.1.3.48, 3.1.3.64, 3.1.3.95]
MTMR14 (141468006): myotubularin-related protein 14 [K18086; EC 3.1.3.64, 3.1.3.95]
RUBCN (141468411): run domain Beclin-1 interacting and cysteine-rich containing protein [K19330]
ATG101 (141476323): autophagy-related protein 101 [K19730]
OPTN (141478164): optineurin [K19946]
VPS11 (141474425): vacuolar protein sorting-associated protein 11 [K20179]
VPS16 (141464439): vacuolar protein sorting-associated protein 16 [K20180]
VPS18 (141466046): vacuolar protein sorting-associated protein 18 [K20181]
VPS33A (141472372): vacuolar protein sorting-associated protein 33A [K20182]
VPS39 (141465261): Vam6/Vps39-like protein vacuolar protein sorting-associated protein 39 [K20183]
VPS41 (141463648): vacuolar protein sorting-associated protein 41 [K20184]
DEPTOR (141462762): DEP domain-containing mTOR-interacting protein [K20402]
SUPT20H (141467567): transcription factor SPT20 homolog [K21245]
NRBF2 (141469418): nuclear receptor-binding factor 2 [K21246]
TP53INP2 (141470788): tumor protein p53-inducible nuclear protein 2 [K21247]
VMP1 (141473185): vacuole membrane protein 1 [K21248]
UVRAG (141464393): UV radiation resistance-associated gene protein [K21249]
TAX1BP1 (141466743): Tax1-binding protein 1 [K21347]
ULK1 (141472340): serine/threonine-protein kinase ULK1 [K21357; EC 2.7.11.1]
WDFY3 (141469077): WD repeat and FYVE domain-containing protein 3 [K22262]
WDR45B (141472750): WD repeat-containing protein 45 [K22991]
WDR45 (141477851): WD repeat-containing protein 45 [K22991]
PLEKHM1 (141474592): pleckstrin homology domain-containing family M member 1 [K23282]
WDR41 (141477323): WD repeat-containing protein 41 [K23610]
SMCR8 (141471962): guanine nucleotide exchange protein SMCR8 [K23611]
EPG5 (141477187): ectopic P granules protein 5 [K23883]
GORASP2 (141462914): Golgi reassembly-stacking protein [K26797]
GORASP1 (141470973): Golgi reassembly-stacking protein [K26797]
